L-tryptophan biosynthesis in Neobittarella massiliensis (ex Bilen et al. 2018)

Class: Amino-acid biosynthesis. Proteins placed by automatic annotation (unreviewed entries).

Sub-pathway: L-tryptophan from chorismate
Step 3 of 5: phosphoribosylanthranilate isomerase (EC 5.3.1.24). Genes: trpF (H8K20_06305, A0A8J6IF41), trpF (H8K20_01345, A0A8J6IIH4), trpF (H8K20_06850, A0A8J6INZ3), trpF (H8K20_11250, A0A8J6IQV2), trpF (H8K20_03960, A0A8J6LTL2), trpF (H8K20_00230, A0A8J6LXT1), trpF (H8K20_11040, A0A8J6LZJ4)
  N-(5-phospho-beta-D-ribosyl)anthranilate = 1-(2-carboxyphenylamino)-1-deoxy-D-ribulose 5-phosphate [RHEA:21540]
